2-amino-3-hydroxycyclopent-2-enone biosynthesis in Roseitalea porphyridii
Subsystem of Roseitalea-porphyridii (paromita98/RECONSTRUCTION-OF-GENOME-SCALE-METABOLIC-MODEL), a genome-scale metabolic model of Roseitalea porphyridii. It holds 3 reactions and 2 genes.

1. Succinyl-CoA:glycine C-succinyl-transferase(decarboxylating), EC 2.3.1.37
   H+ + Glycine + Succinyl-CoA → CO2 + 5-Aminolevulinate + CoA  (cytosol)
   Genes: NZ_CP036532_1_1034834_1036048 or NZ_CP036532_1_2429908_2428694

2. Succinyl-CoA:glycine C-succinyl-transferase(decarboxylating), EC 2.3.1.37
   Glycine + Succinyl-CoA ⇌ CoA + 2-Amino-3-oxoadipate  (cytosol)
   Genes: NZ_CP036532_1_1034834_1036048 or NZ_CP036532_1_2429908_2428694

3. Succinyl-CoA:glycine C-succinyl-transferase(decarboxylating), EC 2.3.1.37
   H+ + 2-Amino-3-oxoadipate → CO2 + 5-Aminolevulinate  (cytosol)
   Genes: NZ_CP036532_1_1034834_1036048 or NZ_CP036532_1_2429908_2428694